External stimuli response > symbiont > solute transport
Dioscorea dumetorum, MapMan bin assignment (PLAZA 5.0)

Identifier: 26.10.4
Parent bin: External stimuli response > symbiont
Child terms with annotated genes: External stimuli response > symbiont > solute transport > lipid transporter (STR) (2); External stimuli response > symbiont > solute transport > phosphate transporter (PT4) (1)

External stimuli response > symbiont > solute transport > lipid transporter (STR) (2):
- DDU047G0023
- DDU440G0209

External stimuli response > symbiont > solute transport > phosphate transporter (PT4) (1):
- DDU556G0969
